Pathway: Phenylalanine metabolism - Ovis aries (sheep)
KEGG pathway oas00360
Organism: Ovis aries (sheep) (Eukaryotes > Animals > Mammals > Artiodactyla)
Projected from a reference pathway through KEGG orthologs, so not all of it need apply to this organism.
Class: Metabolism > Amino acid metabolism

Reactions
  Phenylacetyl-CoA => Phenylacetylglycine. Phenylacetyl-CoA + Glycine <=> Phenylacetylglycine + CoA (R05841, EC 2.3.1.192). Catalysed by glycine N-phenylacetyltransferase: 101108949.
  Phenylpyruvate <=> L-Phenylalanine. L-Phenylalanine + 2-Oxoglutarate <=> Phenylpyruvate + L-Glutamate (R00694, EC 2.6.1.1, 2.6.1.5). Catalysed by tyrosine aminotransferase: TAT (101104679); aspartate aminotransferase, cytoplasmic: GOT1L1 (101111158), GOT1 (101118747); aspartate aminotransferase, mitochondrial: GOT2 (443093).
  Phenylpyruvate => 2-Hydroxyphenylacetate. Phenylpyruvate + Oxygen <=> 2-Hydroxyphenylacetate + CO2 (R01372, EC 1.13.11.27). Catalysed by 4-hydroxyphenylpyruvate dioxygenase: HPD (101122814).
  Phenylacetaldehyde <=> Phenylacetic acid. Phenylacetaldehyde + NAD+ + H2O <=> Phenylacetic acid + NADH + H+ (R02536, EC 1.2.1.5). Catalysed by aldehyde dehydrogenase (NAD(P)+): ALDH3A1 (101108502), 101111922, ALDH3B1 (101112687).
  Phenylacetaldehyde <=> Phenylacetic acid. Phenylacetaldehyde + NADP+ + H2O <=> Phenylacetic acid + NADPH + H+ (R02537, EC 1.2.1.5). Catalysed by aldehyde dehydrogenase (NAD(P)+): ALDH3A1, 101111922, ALDH3B1.
  Phenylpyruvate <=> 2-Hydroxy-3-phenylpropenoate (R01378, EC 5.3.2.1). Catalysed by phenylpyruvate tautomerase: MIF (780466).
  L-Phenylalanine => Phenylpyruvate. L-Phenylalanine + H2O + Oxygen <=> Phenylpyruvate + Ammonia + Hydrogen peroxide (R00689, EC 1.4.3.2). Catalysed by L-amino-acid oxidase: 101103614, IL4I1 (105602079).
  L-Phenylalanine => Phenethylamine. L-Phenylalanine <=> Phenethylamine + CO2 (R00699, EC 4.1.1.28). Catalysed by aromatic-L-amino-acid/L-tryptophan decarboxylase: DDC (101106765).
  Phenethylamine <=> Phenylacetaldehyde. Phenethylamine + Oxygen + H2O <=> Phenylacetaldehyde + Ammonia + Hydrogen peroxide (R02613, EC 1.4.3.21, 1.4.3.4). Catalysed by monoamine oxidase: MAOA (101106401), MAOB (101106659); primary-amine oxidase: AOC2 (101106783), AOC3 (101112335), 101112584, 101112834, 101113086.
  L-Phenylalanine => L-Tyrosine. Tetrahydrobiopterin + L-Phenylalanine + Oxygen <=> Dihydrobiopterin + L-Tyrosine + H2O (R01795, EC 1.14.16.1). Catalysed by phenylalanine-4-hydroxylase: PAH (101110405).
